1,4-dihydroxy-2-naphthoate biosynthesis in Parendozoicomonas haliclonae

Class: Quinol/quinone metabolism. Proteins placed by automatic annotation (unreviewed entries).

Sub-pathway: 1,4-dihydroxy-2-naphthoate from chorismate
Step 1 of 7: isochorismate synthase (EC 5.4.4.2). Genes: menF (EHSB41UT_03267, A0A1X7APZ7)
  chorismate = isochorismate [RHEA:18985]
Step 3 of 7: 2-succinyl-6-hydroxy-2,4-cyclohexadiene-1-carboxylate synthase (EC 4.2.99.20). Genes: menH (EHSB41UT_03265, A0A1X7AMG1)
  5-enolpyruvoyl-6-hydroxy-2-succinyl-cyclohex-3-ene-1-carboxylate = (1R,6R)-6-hydroxy-2-succinyl-cyclohexa-2,4-diene-1-carboxylate + pyruvate [RHEA:25597]
Step 6 of 7: 1,4-dihydroxy-2-naphthoyl-CoA synthase (EC 4.1.3.36). Genes: menB (EHSB41UT_03264, A0A1X7AMI1)
  2-succinylbenzoyl-CoA + H(+) = 1,4-dihydroxy-2-naphthoyl-CoA + H2O [RHEA:26562]
